Cell wall organisation > cell wall proteins > hydroxyproline-rich glycoprotein activities > arabinogalactan-protein activities > Fasciclin-type arabinogalactan protein (FLA)
Petunia axillaris, MapMan bin assignment (PLAZA 5.0)

Identifier: 21.4.1.1.3
Parent bin: Cell wall organisation > cell wall proteins > hydroxyproline-rich glycoprotein activities > arabinogalactan-protein activities

Genes assigned to this bin (19):
Peaxi162Scf00006g00031, Peaxi162Scf00007g00153, Peaxi162Scf00021g00132, Peaxi162Scf00045g00165, Peaxi162Scf00045g00167, Peaxi162Scf00045g02010, Peaxi162Scf00047g02040, Peaxi162Scf00182g00014, Peaxi162Scf00182g00119, Peaxi162Scf00189g00005, Peaxi162Scf00203g00081, Peaxi162Scf00205g00023, Peaxi162Scf00225g00017, Peaxi162Scf00270g01119, Peaxi162Scf00687g00041, Peaxi162Scf00774g00007, Peaxi162Scf00802g00014, Peaxi162Scf01164g00024, Peaxi162Scf02035g00031
